Dimethylallyl diphosphate biosynthesis in Laetiporus sulphureus 93-53

Class: Isoprenoid biosynthesis. Proteins placed by automatic annotation (unreviewed entries).

Sub-pathway: dimethylallyl diphosphate from isopentenyl diphosphate
Step 1 of 1: isopentenyl-diphosphate Delta-isomerase (EC 5.3.3.2). Genes: LAESUDRAFT_729937 (A0A165CEY1)
  isopentenyl diphosphate = dimethylallyl diphosphate [RHEA:23284]
